DTTP biosynthesis in Halomonas aestuarii

Class: Pyrimidine metabolism. Proteins placed by automatic annotation (unreviewed entries).

Member: thymidylate synthase (EC 2.1.1.45). Genes: thyA (BOX17_03380, A0A1J0VDI3)
  dUMP + (6R)-5,10-methylene-5,6,7,8-tetrahydrofolate = 7,8-dihydrofolate + dTMP [RHEA:12104]
